Signaling by FGFR3

Organism: Mus musculus
Source: Reactome R-MMU-5654741; GO: fibroblast growth factor receptor signaling pathway (GO:0008543)

Inferred computationally, by protein orthology, from the curated human pathway; names of forms and residue numbers follow that pathway's proteins.

References, PMID: 12080084, 15863038, 7917292, 19247306, 20602996, 15863030, 15567848, 16597617

Parent pathway: Signaling by FGFR
Contains the pathways:
- Downstream signaling of activated FGFR3
- Negative regulation of FGFR3 signaling
- FGFR3 ligand binding and activation

Genes (sub-pathways included) (40): Braf, Cbl, Fgf1, Fgf16, Fgf17, Fgf18, Fgf2, Fgf20, Fgf23, Fgf4, Fgf5, Fgf8, Fgf9, Fgfr3, Frs2, Frs3, Gab1, Galnt3, Grb2, Hras, Kras, Mapk1, Mapk3, Mknk1, Nras, Pik3ca, Pik3r1, Plcg1, Ppp2ca, Ppp2cb, Ppp2r1a, Ptpn11, Rps27a, Shc1, Sos1, Spry2, Src, Uba52, Ubb, Ubc